Dscam
Organism: Mus musculus (translated from human by orthology)
Evidence: text mining, prediction, high-throughput screens or automatic expansion of pathway diagrams; not curated as such by hand
Identifier: Q9ERC8
Protein name: Cell adhesion molecule DSCAM

Text-mined or predicted regulation:
Transcription factors without a cited paper, each regulates transcription of Dscam: Ahr, Foxm1, Mbd3, Ncoa1, Ncoa2, Ncoa3, Nr5a2, Pgr, Pou4f2, Zfp217, Znf592 [ReMap, DoRothEA confidence D]; Cebpa, Ctcf, E2f1, Egr1, Epas1, Foxa1, Gata2, Sox2, Tfap2c [PAZAR, DoRothEA confidence D]; Gata3 [PAZAR, ReMap, DoRothEA confidence B]